glycine biosynthesis III

Organism: Malus domestica
Source: MdomesticaCyc enzyme list, placed on PMN pathways by enzyme name (computationally predicted pathway/genome database)

Steps:
1. glyoxylate + L-alanine <=> glycine + pyruvate (EC 2.6.1.44; ALANINE--GLYOXYLATE-AMINOTRANSFERASE-RXN)
   enzyme: serine--pyruvate aminotransferase, encoded by MD03G1168700, MD04G1170100, MD11G1194500, MD12G1184100, MD13G1102800, MD15G1330500, MD16G1103000, MD01G1021300, MD01G1021400, MD01G1021500

Genes (10): MD03G1168700, MD04G1170100, MD11G1194500, MD12G1184100, MD13G1102800, MD15G1330500, MD16G1103000, MD01G1021300, MD01G1021400, MD01G1021500

Identifier: GLYSYN-ALA-PWY
Pathway class: Glycine Biosynthesis
Evidence in the reference record: computational

Summary (from the reference record of this pathway):
General Background

Saccharomyces cerevisiae can biosynthesize glycine via three different pathways.

When the cells are grown with glucose as the carbon source, two alternative pathways operate. In one pathway L-threonine aldolase, encoded by GLY1, produces glycine from L-threonine (which is produced from the glycolytic intermediate oxaloacetate) (see glycine biosynthesis IV). In the other pathway glycine is formed from L-serine (a product of 3-phospho-D-glycerate, another glycolytic intermediate) via two serine hydroxymethyltransferases - a cytosolic enzyme (SHMT2) and a mitochondrial enzyme (SHMT1) (see glycine biosynthesis I). The two isoforms are reported to work in opposite directions, depending on the culture conditions [PMID 9398220].

When the cells are grown with a non-fermentable carbon source, such as ethanol and acetate, glycine is produced from glyoxylate, a product of the glyoxylate cycle, by the enzyme alanine--glyoxylate aminotransferase 1 (see glycine biosynthesis III).

About This Pathway

alanine--glyoxylate aminotransferase 1 is one of three different enzymes used for glycine synthesis in Saccharomyces cerevisiae. This enzyme is active only during growth on non-fermentable carbon sources, and enables Saccharomyces cerevisiae to grow on ethanol as sole carbon source, by alleviating the need for glycolytic intermediates as the precursors for glycine [PMID 14745783].

Alanine--glyoxylate transaminase is widely distributed, and has been documented in archaea, bacteria and eukaryota.
